Phosphatidylethanolamine biosynthesis in Globisporangium ultimum DAOM BR144

Class: Phospholipid metabolism. Proteins placed by automatic annotation (unreviewed entries).

Sub-pathway: phosphatidylethanolamine from CDP-diacylglycerol
Step 2 of 2: phosphatidylserine decarboxylase (EC 4.1.1.65). Genes: PYU1_G009256 (K3WWC6)
  a 1,2-diacyl-sn-glycero-3-phospho-L-serine + H(+) = a 1,2-diacyl-sn-glycero-3-phosphoethanolamine + CO2 [RHEA:20828]

Not placed at a step:
Other members. Genes: PYU1_G002121 (K3WAY2)
